Organism: Dietzia natronolimnaea. Proteins placed by automatic annotation (unreviewed entries).

Sub-pathway: isopentenyl diphosphate from 1-deoxy-D-xylulose 5-phosphate
Step 1 of 6: 1-deoxy-D-xylulose-5-phosphate reductoisomerase (EC 1.1.1.267). Genes: dxr (CEY15_00350, A0A2A2WUW4)
  2-C-methyl-D-erythritol 4-phosphate + NADP(+) = 1-deoxy-D-xylulose 5-phosphate + NADPH + H(+) [RHEA:13717]
Step 3 of 6: 4-(cytidine 5'-diphospho)-2-C-methyl-D-erythritol kinase (EC 2.7.1.148). Genes: ispE (CEY15_11850, A0A2A2WNL1)
  4-CDP-2-C-methyl-D-erythritol + ATP = 4-CDP-2-C-methyl-D-erythritol 2-phosphate + ADP + H(+) [RHEA:18437]
Step 4 of 6: 2-C-methyl-D-erythritol 2,4-cyclodiphosphate synthase (EC 4.6.1.12); 2-C-methyl-D-erythritol 4-phosphate cytidylyltransferase (EC 2.7.7.60). Genes: ispF (CEY15_14725, A0A2A2WMN4)
  4-CDP-2-C-methyl-D-erythritol 2-phosphate = 2-C-methyl-D-erythritol 2,4-cyclic diphosphate + CMP [RHEA:23864]
  2-C-methyl-D-erythritol 4-phosphate + CTP + H(+) = 4-CDP-2-C-methyl-D-erythritol + diphosphate [RHEA:13429]
Step 5 of 6: (E)-4-hydroxy-3-methylbut-2-enyl-diphosphate synthase (flavodoxin) (EC 1.17.7.3). Genes: ispG (CEY15_00360, A0A2A2WUU2)
  (2E)-4-hydroxy-3-methylbut-2-enyl diphosphate + oxidized [flavodoxin] + H2O + 2 H(+) = 2-C-methyl-D-erythritol 2,4-cyclic diphosphate + reduced [flavodoxin] [RHEA:43604]
Step 6 of 6: 4-hydroxy-3-methylbut-2-enyl diphosphate reductase (EC 1.17.7.4). Genes: ispH (CEY15_15585, A0A2A2WLH4)
  dimethylallyl diphosphate + 2 oxidized [2Fe-2S]-[ferredoxin] + H2O = (2E)-4-hydroxy-3-methylbut-2-enyl diphosphate + 2 reduced [2Fe-2S]-[ferredoxin] + 2 H(+) [RHEA:24825]
  isopentenyl diphosphate + 2 oxidized [2Fe-2S]-[ferredoxin] + H2O = (2E)-4-hydroxy-3-methylbut-2-enyl diphosphate + 2 reduced [2Fe-2S]-[ferredoxin] + 2 H(+) [RHEA:24488]

Pathway: isopentenyl diphosphate biosynthesis via DXP pathway (isoprenoid biosynthesis) in Dietzia natronolimnaea.
